Organism: Sander lucioperca. Proteins placed by automatic annotation (unreviewed entries).

Member: cytochrome-c oxidase (EC 7.1.1.9). Genes: COX1 (A0A0U1YZZ6)
  4 Fe(II)-[cytochrome c] + O2 + 8 H(+)(in) = 4 Fe(III)-[cytochrome c] + 2 H2O + 4 H(+)(out) [RHEA:11436]
Other members. Genes: LOC116040632 (A0A8C9WY22), LOC116038550 (A0A8C9X1I9), LOC116056866 (A0A8C9XLZ3), LOC116037644 (A0A8C9YLX1), cox4i1 (A0A8C9YMP6), ENSSLUG00000014706.1 (A0A8C9Z0X2), LOC116040179 (A0A8C9ZE32), LOC116063876 (A0A8C9ZP23), LOC116065792 (A0A8C9ZT22), ENSSLUG00000000155.1 (A0A8D0CNL7), LOC116055995 (A0A8D0D847), LOC116050607 (A0A8D0D948)

Pathway: oxidative phosphorylation (energy metabolism) in Sander lucioperca.
